Pathway: Pyruvate metabolism - Acanthisitta chloris (rifleman)
KEGG pathway achl00620
Organism: Acanthisitta chloris (rifleman) (Eukaryotes > Animals > Birds > Passeriformes)
Derived from the reference map by orthology, which does not show that the pathway is active here.
Class: Metabolism > Carbohydrate metabolism

## Pyruvate oxidation, pyruvate => acetyl-CoA (module M00307, complete in this genome)
(1) Pyruvate + Thiamin diphosphate => 2-(alpha-Hydroxyethyl)thiamine diphosphate. Pyruvate + Thiamin diphosphate <=> 2-(alpha-Hydroxyethyl)thiamine diphosphate + CO2 (R00014, EC 1.2.4.1). Catalysed by pyruvate dehydrogenase E1 component subunit alpha: PDHA1 (103806167); pyruvate dehydrogenase E1 component subunit beta: PDHB (103805471).
(2) 2-(alpha-Hydroxyethyl)thiamine diphosphate + Enzyme N6-(lipoyl)lysine <=> [Dihydrolipoyllysine-residue acetyltransferase] S-acetyldihydrolipoyllysine + Thiamin diphosphate (R03270, EC 1.2.4.1). Catalysed by pyruvate dehydrogenase E1 component subunit alpha: PDHA1; pyruvate dehydrogenase E1 component subunit beta: PDHB.
(3) [Dihydrolipoyllysine-residue acetyltransferase] S-acetyldihydrolipoyllysine <=> Acetyl-CoA + Enzyme N6-(dihydrolipoyl)lysine. Acetyl-CoA + Enzyme N6-(dihydrolipoyl)lysine <=> CoA + [Dihydrolipoyllysine-residue acetyltransferase] S-acetyldihydrolipoyllysine (R02569, EC 2.3.1.12). Catalysed by pyruvate dehydrogenase E2 component (dihydrolipoyllysine-residue acetyltransferase): DLAT (103800909).
* Alternative to steps 1-3: Pyruvate => Acetyl-CoA. Pyruvate + CoA + NAD+ <=> Acetyl-CoA + CO2 + NADH + H+ (R00209, EC 1.2.1.104). Catalysed by pyruvate dehydrogenase E1 component subunit alpha: PDHA1; pyruvate dehydrogenase E1 component subunit beta: PDHB; dihydrolipoyl dehydrogenase: DLD (103799818); pyruvate dehydrogenase E2 component (dihydrolipoyllysine-residue acetyltransferase): DLAT.
(4) Enzyme N6-(dihydrolipoyl)lysine <=> Enzyme N6-(lipoyl)lysine. Enzyme N6-(dihydrolipoyl)lysine + NAD+ <=> Enzyme N6-(lipoyl)lysine + NADH + H+ (R07618, EC 1.8.1.4). Catalysed by dihydrolipoyl dehydrogenase: DLD.

## Further reactions
* (S)-Malate <=> Pyruvate + CO2. (S)-Malate + NADP+ <=> Pyruvate + CO2 + NADPH + H+ (R00216, EC 1.1.1.40). Catalysed by malate dehydrogenase (oxaloacetate-decarboxylating)(NADP+): ME1 (103800144), ME3 (103802283).
* Oxaloacetate <=> (S)-Malate. (S)-Malate + NAD+ <=> Oxaloacetate + NADH + H+ (R00342, EC 1.1.1.37). Catalysed by malate dehydrogenase: MDH1 (103807659); malate dehydrogenase: MDH2 (103808167).
* Phosphoenolpyruvate => Pyruvate. ATP + Pyruvate <=> ADP + Phosphoenolpyruvate (R00200, EC 2.7.1.40). Catalysed by pyruvate kinase: 103800829.
* Acetate <=> Acetyl adenylate. ATP + Acetate <=> Diphosphate + Acetyl adenylate (R00316, EC 6.2.1.1). Catalysed by acetyl-CoA synthetase: ACSS1 (103798061), ACSS2 (103804145), 103807475.
* Acetyl adenylate <=> Acetyl-CoA. Acetyl adenylate + CoA <=> AMP + Acetyl-CoA (R00236, EC 6.2.1.1). Catalysed by acetyl-CoA synthetase: ACSS1, ACSS2, 103807475.
* Acetyl-CoA => Acetoacetyl-CoA. 2 Acetyl-CoA <=> CoA + Acetoacetyl-CoA (R00238, EC 2.3.1.9). Catalysed by acetyl-CoA C-acetyltransferase: ACAT1 (103797196), ACAT2 (103808966).
* (S)-Malate <=> Pyruvate. (S)-Malate + NAD+ <=> Pyruvate + CO2 + NADH + H+ (R00214, EC 1.1.1.38). Catalysed by malate dehydrogenase (oxaloacetate-decarboxylating): 103804815.
* Acetyl-CoA => Malonyl-CoA. ATP + Acetyl-CoA + HCO3- <=> ADP + Orthophosphate + Malonyl-CoA (R00742, EC 6.4.1.2). Catalysed by acetyl-CoA carboxylase / biotin carboxylase 2: ACACB (103808394); acetyl-CoA carboxylase / biotin carboxylase 1: 103799922.
* Phosphoenolpyruvate => Pyruvate. Nucleoside triphosphate + Pyruvate <=> NDP + Phosphoenolpyruvate (R02320, EC 2.7.1.40). Catalysed by pyruvate kinase: 103800829.
* Oxaloacetate <=> Phosphoenolpyruvate. GTP + Oxaloacetate <=> GDP + Phosphoenolpyruvate + CO2 (R00431, EC 4.1.1.32). Catalysed by phosphoenolpyruvate carboxykinase (GTP): PCK1 (103799799).
* Oxaloacetate <=> Phosphoenolpyruvate. ITP + Oxaloacetate <=> IDP + Phosphoenolpyruvate + CO2 (R00726, EC 4.1.1.32). Catalysed by phosphoenolpyruvate carboxykinase (GTP): PCK1.
* (S)-Malate <=> Fumarate. (S)-Malate <=> Fumarate + H2O (R01082, EC 4.2.1.2). Catalysed by fumarate hydratase, class II: FH (103803870).
* (S)-Lactate <=> Pyruvate. (S)-Lactate + NAD+ <=> Pyruvate + NADH + H+ (R00703, EC 1.1.1.27). Catalysed by L-lactate dehydrogenase: LDHB (103804828), 103811033.
* Ethanol <=> Acetaldehyde. Ethanol + NADP+ <=> Acetaldehyde + NADPH + H+ (R00746, EC 1.1.1.2). Catalysed by alcohol dehydrogenase (NADP+): AKR1A1 (103804596).
* Acetaldehyde <=> Acetate. Acetaldehyde + NAD+ + H2O <=> Acetate + NADH + H+ (R00710, EC 1.2.1.3). Catalysed by aldehyde dehydrogenase (NAD+): ALDH2 (103809511), 103811617; aldehyde dehydrogenase family 9 member A1: ALDH9A1 (103806597); aldehyde dehydrogenase family 7 member A1: ALDH7A1 (103807113).
* Ethanol <=> Acetaldehyde. Ethanol + NAD+ <=> Acetaldehyde + NADH + H+ (R00754, EC 1.1.1.1). Catalysed by S-(hydroxymethyl)glutathione dehydrogenase / alcohol dehydrogenase: ADH5 (103799233); alcohol dehydrogenase 1/7: 103811314.
* (R)-S-Lactoylglutathione => (R)-Lactate. (R)-S-Lactoylglutathione + H2O <=> Glutathione + (R)-Lactate (R01736, EC 3.1.2.6). Catalysed by hydroxyacylglutathione hydrolase: HAGH (103803935).
* (R)-S-Lactoylglutathione <=> Methylglyoxal. (R)-S-Lactoylglutathione <=> Glutathione + Methylglyoxal (R02530, EC 4.4.1.5). Catalysed by lactoylglutathione lyase: GLO1 (103800409).

## Modules complete in this genome
* Pyruvate oxidation, pyruvate => acetyl-CoA (M00307)
